# Valine, leucine and isoleucine biosynthesis - Ramlibacter tataouinensis
KEGG pathway rta00290
Organism: Ramlibacter tataouinensis (Prokaryotes > Bacteria > Betaproteobacteria > Ramlibacter)
The steps and any description are KEGG's general ones. This genome's genes are matched to them by orthology.
Class: Metabolism > Amino acid metabolism

## Valine/isoleucine biosynthesis, pyruvate => valine / 2-oxobutanoate => isoleucine (module M00019, complete in this genome)
1. Pyruvate => (S)-2-Acetolactate. (S)-2-Acetolactate + CO2 <=> 2 Pyruvate (R00226, EC 2.2.1.6). Catalysed by acetolactate synthase I/II/III large subunit: Rta_14300, Rta_16710, ilvI (Rta_22960), Rta_23720; acetolactate synthase I/III small subunit: ilvH (Rta_22950).
2. (S)-2-Acetolactate <=> 3-Hydroxy-3-methyl-2-oxobutanoic acid (R05071, EC 1.1.1.86). Catalysed by ketol-acid reductoisomerase: ilvC (Rta_22940).
3. 3-Hydroxy-3-methyl-2-oxobutanoic acid <=> (R)-2,3-Dihydroxy-3-methylbutanoate. (R)-2,3-Dihydroxy-3-methylbutanoate + NADP+ <=> 3-Hydroxy-3-methyl-2-oxobutanoic acid + NADPH + H+ (R04440, EC 1.1.1.86). Catalysed by ketol-acid reductoisomerase: ilvC.
* Alternative to steps 2-3: (S)-2-Acetolactate => (R)-2,3-Dihydroxy-3-methylbutanoate. (R)-2,3-Dihydroxy-3-methylbutanoate + NADP+ <=> (S)-2-Acetolactate + NADPH + H+ (R04439, EC 1.1.1.86). Catalysed by ketol-acid reductoisomerase: ilvC.
4. (R)-2,3-Dihydroxy-3-methylbutanoate => 3-Methyl-2-oxobutanoic acid. (R)-2,3-Dihydroxy-3-methylbutanoate <=> 3-Methyl-2-oxobutanoic acid + H2O (R04441, EC 4.2.1.9). Catalysed by dihydroxy-acid dehydratase: ilvD (Rta_01750), ilvD (Rta_16150).
5. 3-Methyl-2-oxobutanoic acid => L-Valine. L-Valine + 2-Oxoglutarate <=> 3-Methyl-2-oxobutanoic acid + L-Glutamate (R01214, EC 2.6.1.42). Catalysed by branched-chain amino acid aminotransferase: bcat (Rta_01870).
6. New starting compound: 2-Oxobutanoate => (S)-2-Aceto-2-hydroxybutanoate. Pyruvate + 2-Oxobutanoate <=> (S)-2-Aceto-2-hydroxybutanoate + CO2 (R08648, EC 2.2.1.6). Catalysed by acetolactate synthase I/II/III large subunit: Rta_14300, Rta_16710, ilvI, Rta_23720; acetolactate synthase I/III small subunit: ilvH.
7. (S)-2-Aceto-2-hydroxybutanoate <=> (R)-3-Hydroxy-3-methyl-2-oxopentanoate (R05069, EC 1.1.1.86). Catalysed by ketol-acid reductoisomerase: ilvC.
8. (R)-3-Hydroxy-3-methyl-2-oxopentanoate <=> (R)-2,3-Dihydroxy-3-methylpentanoate. (R)-2,3-Dihydroxy-3-methylpentanoate + NADP+ <=> (R)-3-Hydroxy-3-methyl-2-oxopentanoate + NADPH + H+ (R05068, EC 1.1.1.86). Catalysed by ketol-acid reductoisomerase: ilvC.
9. (R)-2,3-Dihydroxy-3-methylpentanoate => (S)-3-Methyl-2-oxopentanoic acid. (R)-2,3-Dihydroxy-3-methylpentanoate <=> (S)-3-Methyl-2-oxopentanoic acid + H2O (R05070, EC 4.2.1.9). Catalysed by dihydroxy-acid dehydratase: ilvD.
10. (S)-3-Methyl-2-oxopentanoic acid => L-Isoleucine. L-Isoleucine + 2-Oxoglutarate <=> (S)-3-Methyl-2-oxopentanoic acid + L-Glutamate (R02199, EC 2.6.1.42). Catalysed by branched-chain amino acid aminotransferase: bcat.

## Leucine biosynthesis, 2-oxoisovalerate => 2-oxoisocaproate (module M00432, complete in this genome)
1. 3-Methyl-2-oxobutanoic acid + Acetyl-CoA => alpha-Isopropylmalate. alpha-Isopropylmalate + CoA <=> Acetyl-CoA + 3-Methyl-2-oxobutanoic acid + H2O (R01213, EC 2.3.3.13). Catalysed by 2-isopropylmalate synthase: leuA1 (Rta_22910), leuA (Rta_22920).
2. alpha-Isopropylmalate <=> (2R,3S)-3-Isopropylmalate. alpha-Isopropylmalate <=> 2-Isopropylmaleate + H2O (R03968, EC 4.2.1.33). Catalysed by 3-isopropylmalate/(R)-2-methylmalate dehydratase large subunit: leuC (Rta_15480), leuC (Rta_18460), leuC (Rta_21660), leuC (Rta_28150), leuC (Rta_29310); 3-isopropylmalate/(R)-2-methylmalate dehydratase small subunit: leuD (Rta_15475), leuD (Rta_18450), leuD (Rta_21650), leuD (Rta_28160), leuD (Rta_29300). Then: (2R,3S)-3-Isopropylmalate <=> 2-Isopropylmaleate + H2O (R04001, EC 4.2.1.33). Catalysed by 3-isopropylmalate/(R)-2-methylmalate dehydratase large subunit: leuC; 3-isopropylmalate/(R)-2-methylmalate dehydratase small subunit: leuD.
3. (2R,3S)-3-Isopropylmalate => 4-Methyl-2-oxopentanoate. (2R,3S)-3-Isopropylmalate + NAD+ <=> (2S)-2-Isopropyl-3-oxosuccinate + NADH + H+ (R04426, EC 1.1.1.85). Catalysed by 3-isopropylmalate dehydrogenase: Rta_15910, leuB (Rta_28170). Then: 4-Methyl-2-oxopentanoate + CO2 <=> (2S)-2-Isopropyl-3-oxosuccinate (R01652). Non-enzymatic.

## Isoleucine biosynthesis, pyruvate => 2-oxobutanoate (module M00535, partly present)
1. Pyruvate => (R)-2-Methylmalate. Reaction R07399. No gene is listed for this step.
2. (R)-2-Methylmalate => 2-Methylmaleate. (R)-2-Methylmalate <=> 2-Methylmaleate + H2O (R03896, EC 4.2.1.35). Catalysed by 3-isopropylmalate/(R)-2-methylmalate dehydratase large subunit: leuC; 3-isopropylmalate/(R)-2-methylmalate dehydratase small subunit: leuD.
3. 2-Methylmaleate => D-erythro-3-Methylmalate. 2-Methylmaleate + H2O <=> D-erythro-3-Methylmalate (R03898, EC 4.2.1.35). Catalysed by 3-isopropylmalate/(R)-2-methylmalate dehydratase large subunit: leuC; 3-isopropylmalate/(R)-2-methylmalate dehydratase small subunit: leuD.
4. D-erythro-3-Methylmalate => 2-Oxobutanoate. 2-Oxobutanoate + CO2 + NADH + H+ <=> D-erythro-3-Methylmalate + NAD+ (R00994, EC 1.1.1.85). Catalysed by 3-isopropylmalate dehydrogenase: Rta_15910, leuB.

## Further reactions
* L-Threonine => 2-Oxobutanoate. L-Threonine <=> 2-Oxobutanoate + Ammonia (R00996, EC 4.3.1.19). Catalysed by threonine dehydratase: Rta_01290, Rta_05340, Rta_30300, ilvA (Rta_35300).
* 3-Methyl-2-oxobutanoic acid <=> L-Valine. L-Valine + Pyruvate <=> 3-Methyl-2-oxobutanoic acid + L-Alanine (R01215, EC 2.6.1.66). Catalysed by alanine-synthesizing transaminase: Rta_24050.
* L-Leucine <=> 4-Methyl-2-oxopentanoate. L-Leucine + 2-Oxoglutarate <=> 4-Methyl-2-oxopentanoate + L-Glutamate (R01090, EC 2.6.1.42). Catalysed by branched-chain amino acid aminotransferase: bcat.

## Modules complete in this genome
* Valine/isoleucine biosynthesis, pyruvate => valine / 2-oxobutanoate => isoleucine (M00019)
* Isoleucine biosynthesis, threonine => 2-oxobutanoate => isoleucine (M00570)
* Leucine biosynthesis, 2-oxoisovalerate => 2-oxoisocaproate (M00432)
